Organism: Kutzneria albida DSM 43870, genome GCF_000525635.1 (Actinomycetota); 12 of 14 orthologous groups of one pathway present.

- GlnS, Glutamyl-tRNA synthetase (COG0008; EC 6.1.1.17): KALB_RS27905 (WP_236650045.1, 521 aa), KALB_RS32230 (WP_025359801.1, 550 aa)
  tRNA(Glu) + L-glutamate + ATP = L-glutamyl-tRNA(Glu) + AMP + diphosphate
- HemA, Glutamyl-tRNA reductase (COG0373; EC 1.2.1.70): KALB_RS41055 (WP_025361500.1, 441 aa)
  (S)-4-amino-5-oxopentanoate + tRNA(Glu) + NADP(+) = L-glutamyl-tRNA(Glu) + NADPH + H(+)
- HemL, Glutamate-1-semialdehyde aminotransferase (COG0001; EC 5.4.3.8): KALB_RS23370 (WP_025358132.1, 3725 aa), KALB_RS40960 (WP_025361483.1, 442 aa), KALB_RS41390 (WP_030110565.1, 448 aa)
  (S)-4-amino-5-oxopentanoate = 5-aminolevulinate
- HemB, Delta-aminolevulinic acid dehydratase (porphobilinogen synthase) (COG0113; EC 4.2.1.24): KALB_RS41040 (WP_025361497.1, 324 aa)
  2 5-aminolevulinate = porphobilinogen + 2 H2O + H(+)
- HemC, Porphobilinogen deaminase (COG0181; EC 2.5.1.61): KALB_RS41050 (WP_025361499.1, 312 aa)
  4 porphobilinogen + H2O = hydroxymethylbilane + 4 NH4(+)
- HemD, Uroporphyrinogen-III synthase (COG1587; EC 4.2.1.75): KALB_RS05010 (WP_025354632.1, 374 aa), KALB_RS41045 (WP_236650123.1, 515 aa)
  hydroxymethylbilane = uroporphyrinogen III + H2O
- HemE, Uroporphyrinogen-III decarboxylase (COG0407; EC 4.1.1.37): KALB_RS33460 (WP_025360033.1, 357 aa)
  uroporphyrinogen III + 4 H(+) = coproporphyrinogen III + 4 CO2
- HemN, Coproporphyrinogen III oxidase, SAM-dependent (COG0635; EC 1.3.98.3): KALB_RS08310 (WP_025355264.1, 405 aa), KALB_RS14560 (WP_025356447.1, 466 aa)
  coproporphyrinogen III + 2 S-adenosyl-L-methionine = protoporphyrinogen IX + 2 5'-deoxyadenosine + 2 L-methionine + 2 CO2
- FldA, Protoporphyrinogen IX dehydrogenase (menaquionone) (COG0716; EC 1.3.5.3): KALB_RS15665 (WP_025356657.1, 157 aa)
  protoporphyrinogen IX + 3 a quinone = protoporphyrin IX + 3 a quinol
- HemY, Protoporphyrinogen IX oxidase (COG1232; EC 1.3.3.4): KALB_RS08955 (WP_030111015.1, 444 aa), KALB_RS22675 (WP_025358001.1, 395 aa), KALB_RS33455 (WP_025360032.1, 480 aa)
  protoporphyrinogen IX + 3 O2 = protoporphyrin IX + 3 H2O2
- HemH, Protoheme ferro-lyase (ferrochelatase) (COG0276; EC 4.99.1.1): KALB_RS14870 (WP_025356506.1, 348 aa)
- CysG2, Siroheme synthase (precorrin-2 oxidase/ferrochelatase domain) (COG1648; EC 1.3.1.76): KALB_RS35475 (WP_025360426.1, 407 aa)
  precorrin-2 + NAD(+) = sirohydrochlorin + NADH + 2 H(+)
Not found in this genome: HemF (COG0408), HemJ (COG1981)

Pathway or system: Heme biosynthesis.
